A KEGG organism pathway
Organism: Aeromonas caviae (Prokaryotes > Bacteria > other Gammaproteobacteria > Aeromonas)
Projected from a reference pathway through KEGG orthologs, so not all of it need apply to this organism.
Only part of this genome's gene assignments is listed here.

Reaction sequence 1 (genes listed for only part of it)
Step 1: GTP => Formamidopyrimidine nucleoside triphosphate. GTP + H2O <=> Formamidopyrimidine nucleoside triphosphate (R00428, EC 3.5.4.16). Catalysed by GTP cyclohydrolase IA: VI35_06905.
Step 2: Formamidopyrimidine nucleoside triphosphate => 2,5-Diaminopyrimidine nucleoside triphosphate. Formamidopyrimidine nucleoside triphosphate + H2O <=> 2,5-Diaminopyrimidine nucleoside triphosphate + Formate (R05046, EC 3.5.4.16). Catalysed by GTP cyclohydrolase IA: VI35_06905.
Step 3: 2,5-Diaminopyrimidine nucleoside triphosphate <=> 2,5-Diamino-6-(5'-triphosphoryl-3',4'-trihydroxy-2'-oxopentyl)-amino-4-oxopyrimidine (R05048, EC 3.5.4.16). Catalysed by GTP cyclohydrolase IA: VI35_06905.
Step 4: 2,5-Diamino-6-(5'-triphosphoryl-3',4'-trihydroxy-2'-oxopentyl)-amino-4-oxopyrimidine => 7,8-Dihydroneopterin 3'-triphosphate. 7,8-Dihydroneopterin 3'-triphosphate + H2O <=> 2,5-Diamino-6-(5'-triphosphoryl-3',4'-trihydroxy-2'-oxopentyl)-amino-4-oxopyrimidine (R04639, EC 3.5.4.16). Catalysed by GTP cyclohydrolase IA: VI35_06905.
Step 5: 7,8-Dihydroneopterin 3'-triphosphate => Dihydroneopterin phosphate. Reaction R04638.
Step 6: Dihydroneopterin phosphate => 7,8-Dihydroneopterin. Reaction R04621.
  Alternative to steps 5-6: 7,8-Dihydroneopterin 3'-triphosphate => 7,8-Dihydroneopterin. 7,8-Dihydroneopterin 3'-triphosphate + 3 H2O <=> 7,8-Dihydroneopterin + 3 Orthophosphate (R04620, EC 3.1.3.1). Catalysed by alkaline phosphatase: VI35_13415, VI35_13420.
Step 7: 7,8-Dihydroneopterin => 6-(Hydroxymethyl)-7,8-dihydropterin. 7,8-Dihydroneopterin <=> Glycolaldehyde + 6-(Hydroxymethyl)-7,8-dihydropterin (R03504, EC 4.1.2.25). Catalysed by 7,8-dihydroneopterin aldolase/epimerase/oxygenase: folB (VI35_02440).
Step 8: 6-(Hydroxymethyl)-7,8-dihydropterin => 6-Hydroxymethyl-7,8-dihydropterin diphosphate. ATP + 6-(Hydroxymethyl)-7,8-dihydropterin <=> AMP + 6-Hydroxymethyl-7,8-dihydropterin diphosphate (R03503, EC 2.7.6.3). Catalysed by 2-amino-4-hydroxy-6-hydroxymethyldihydropteridine diphosphokinase: folK (VI35_01155), folK (VI35_02435).
Step 9: From the product of step 7: 6-(Hydroxymethyl)-7,8-dihydropterin => Dihydropteroate. 6-(Hydroxymethyl)-7,8-dihydropterin + 4-Aminobenzoate <=> Dihydropteroate + H2O (R03066, EC 2.5.1.15). Catalysed by dihydropteroate synthase: folP (VI35_04850).
Step 10: From the product of step 8: 6-Hydroxymethyl-7,8-dihydropterin diphosphate => Dihydropteroate. 6-Hydroxymethyl-7,8-dihydropterin diphosphate + 4-Aminobenzoate <=> Diphosphate + Dihydropteroate (R03067, EC 2.5.1.15). Catalysed by dihydropteroate synthase: folP.
Step 11: Dihydropteroate => Dihydrofolate. Reaction R02237.
Step 12: Dihydrofolate <=> Tetrahydrofolate. Tetrahydrofolate + NAD+ <=> Dihydrofolate + NADH + H+ (R00936, EC 1.5.1.3). Catalysed by dihydromonapterin reductase / dihydrofolate reductase: VI35_01150. Alternatively: Tetrahydrofolate + NADP+ <=> Dihydrofolate + NADPH + H+ (R00939, EC 1.5.1.3). Catalysed by dihydromonapterin reductase / dihydrofolate reductase: VI35_01150.

Reaction sequence 2 (genes listed for only part of it)
Step 1: GTP => Formamidopyrimidine nucleoside triphosphate. Reaction R00428 (VI35_06905), as in step 1 of reaction sequence 1.
Step 2: Formamidopyrimidine nucleoside triphosphate => 2,5-Diaminopyrimidine nucleoside triphosphate. Reaction R05046 (VI35_06905), as in step 2 of reaction sequence 1.
Step 3: 2,5-Diaminopyrimidine nucleoside triphosphate => 2,5-Diamino-6-(5'-triphosphoryl-3',4'-trihydroxy-2'-oxopentyl)-amino-4-oxopyrimidine. Reaction R05048 (VI35_06905), as in step 3 of reaction sequence 1.
Step 4: 2,5-Diamino-6-(5'-triphosphoryl-3',4'-trihydroxy-2'-oxopentyl)-amino-4-oxopyrimidine => 7,8-Dihydroneopterin 3'-triphosphate. Reaction R04639 (VI35_06905), as in step 4 of reaction sequence 1.
Step 5: 7,8-Dihydroneopterin 3'-triphosphate => 6-Carboxy-5,6,7,8-tetrahydropterin. Reaction R09959.
Step 6: 6-Carboxy-5,6,7,8-tetrahydropterin => 7-Carboxy-7-carbaguanine. 6-Carboxy-5,6,7,8-tetrahydropterin <=> 7-Carboxy-7-carbaguanine + Ammonia (R10002, EC 4.3.99.3). Catalysed by 7-carboxy-7-deazaguanine synthase: VI35_12010.
Step 7: 7-Carboxy-7-carbaguanine => 7-Cyano-7-carbaguanine. 2 ATP + Ammonia + 7-Carboxy-7-carbaguanine <=> 2 AMP + 2 Diphosphate + 7-Cyano-7-carbaguanine (R09978, EC 6.3.4.20). Catalysed by 7-cyano-7-deazaguanine synthase: VI35_12015.
Step 8: 7-Cyano-7-carbaguanine => 7-Aminomethyl-7-carbaguanine. 7-Aminomethyl-7-carbaguanine + 2 NADP+ <=> 7-Cyano-7-carbaguanine + 2 NADPH + 2 H+ (R07605, EC 1.7.1.13). Catalysed by 7-cyano-7-deazaguanine reductase: VI35_15630.

Further reactions
  GTP => 2,5-Diamino-6-(5-phospho-D-ribosylamino)pyrimidin-4(3H)-one. GTP + 4 H2O <=> Formate + 2,5-Diamino-6-(5-phospho-D-ribosylamino)pyrimidin-4(3H)-one + 2 Orthophosphate (R00425, EC 3.5.4.25). Catalysed by GTP cyclohydrolase II: ribA (VI35_12060); 3,4-dihydroxy 2-butanone 4-phosphate synthase / GTP cyclohydrolase II: ribB (VI35_04755).
  (8S)-3',8-Cyclo-7,8-dihydroguanosine 5'-triphosphate => Precursor Z. (8S)-3',8-Cyclo-7,8-dihydroguanosine 5'-triphosphate + H2O <=> Precursor Z + Diphosphate (R11372, EC 4.6.1.17). Catalysed by cyclic pyranopterin monophosphate synthase: moaC (VI35_06850).
  Precursor Z => Molybdopterin. Precursor Z + 2 Thiocarboxy-[sulfur-carrier protein] <=> Molybdopterin + 2 Sulfur-carrier protein (R09395, EC 2.8.1.12). Catalysed by molybdopterin synthase catalytic subunit: VI35_06860.
  Molybdopterin => Adenylated molybdopterin. ATP + Molybdopterin <=> Diphosphate + Adenylated molybdopterin (R09726, EC 2.7.7.75). Catalysed by molybdopterin adenylyltransferase: moaB (VI35_06845); molybdopterin adenylyltransferase: VI35_04530.
  7,8-Dihydroneopterin => 7,8-Dihydroxanthopterin. 7,8-Dihydroneopterin + Oxygen <=> 7,8-Dihydroxanthopterin + Formate + Glycolaldehyde (R11037, EC 1.13.11.81). Catalysed by 7,8-dihydroneopterin aldolase/epimerase/oxygenase: folB.
  7,8-Dihydroneopterin <=> 7,8-Dihydromonapterin (R11073, EC 5.1.99.8). Catalysed by 7,8-dihydroneopterin aldolase/epimerase/oxygenase: folB.
  7,8-Dihydromonapterin => 5,6,7,8-Tetrahydromonapterin. 5,6,7,8-Tetrahydromonapterin + NADP+ <=> 7,8-Dihydromonapterin + NADPH + H+ (R11019, EC 1.5.1.50). Catalysed by dihydromonapterin reductase / dihydrofolate reductase: VI35_01150.
  4-(beta-D-Ribofuranosyl)aniline 5'-phosphate + 6-Hydroxymethyl-7,8-dihydropterin diphosphate => N-[(7,8-Dihydropterin-6-yl)methyl]-4-(beta-D-ribofuranosyl)aniline 5'-phosphate. 6-Hydroxymethyl-7,8-dihydropterin diphosphate + 4-(beta-D-Ribofuranosyl)aniline 5'-phosphate <=> N-[(7,8-Dihydropterin-6-yl)methyl]-4-(beta-D-ribofuranosyl)aniline 5'-phosphate + Diphosphate (R10339, EC 2.5.1.105). Catalysed by 7,8-dihydropterin-6-yl-methyl-4-(beta-D-ribofuranosyl)aminobenzene 5'-phosphate synthase: VI35_01125.
  Tetrahydrobiopterin => 4a-Hydroxytetrahydrobiopterin. L-Phenylalanine + Tetrahydrobiopterin + Oxygen <=> L-Tyrosine + 4a-Hydroxytetrahydrobiopterin (R07211, EC 1.14.16.1). Catalysed by phenylalanine-4-hydroxylase: VI35_09730.
  4a-Hydroxytetrahydrobiopterin => Dihydrobiopterin. 4a-Hydroxytetrahydrobiopterin <=> Dihydrobiopterin + H2O (R04734, EC 4.2.1.96). Catalysed by 4a-hydroxytetrahydrobiopterin dehydratase: VI35_09735.
  Molybdoenzyme molybdenum cofactor => Guanylyl molybdenum cofactor. Molybdoenzyme molybdenum cofactor + GTP <=> Guanylyl molybdenum cofactor + Diphosphate (R11581, EC 2.7.7.77). Catalysed by molybdenum cofactor guanylyltransferase: VI35_14520.
  4-Amino-4-deoxychorismate => 4-Aminobenzoate. 4-Amino-4-deoxychorismate <=> 4-Aminobenzoate + Pyruvate (R05553, EC 4.1.3.38). Catalysed by 4-amino-4-deoxychorismate lyase: pabC (VI35_10820).

Name of this pathway: Folate biosynthesis - Aeromonas caviae
KEGG pathway acav00790
Class: Metabolism > Metabolism of cofactors and vitamins
